Glyoxylate cycle in Nocardia terrae

Class: Carbohydrate metabolism. Proteins placed by automatic annotation (unreviewed entries).

Sub-pathway: (S)-malate from isocitrate
Step 2 of 2: malate synthase (EC 2.3.3.9). Genes: glcB (GPX89_24330, A0A7K1V1B1)
  glyoxylate + acetyl-CoA + H2O = (S)-malate + CoA + H(+) [RHEA:18181]
